Molybdopterin biosynthesis in Thermotalea metallivorans

Class: Cofactor biosynthesis. Proteins placed by automatic annotation (unreviewed entries).

Member: molybdopterin molybdotransferase (EC 2.10.1.1). Genes: moeA_3 (AN619_24610, A0A140L144), moeA_1 (AN619_04330, A0A140LAK5), moeA_2 (AN619_04340, A0A140LAK6)
  adenylyl-molybdopterin + molybdate = Mo-molybdopterin + AMP + H(+) [RHEA:35047]
Member: GTP 3',8-cyclase (EC 4.1.99.22). Genes: moaA (AN619_04320, A0A140LAK4)
  GTP + AH2 + S-adenosyl-L-methionine = (8S)-3',8-cyclo-7,8-dihydroguanosine 5'-triphosphate + 5'-deoxyadenosine + L-methionine + A + H(+) [RHEA:49576]
Member: cyclic pyranopterin monophosphate synthase (EC 4.6.1.17). Genes: moaC (AN619_04310, A0A140LAK3)
  (8S)-3',8-cyclo-7,8-dihydroguanosine 5'-triphosphate = cyclic pyranopterin phosphate + diphosphate [RHEA:49580]
